# Quorum sensing - Selenomonas dianae
KEGG pathway sdia02024
Organism: Selenomonas dianae (Prokaryotes > Bacteria > other Bacillota > Selenomonas)
Derived from the reference map by orthology, which does not show that the pathway is active here.
Class: Cellular Processes > Cellular community - prokaryotes

Quorum sensing (QS) is a regulatory system that allows bacteria to share information about cell density and adjust gene expression accordingly. All QS bacteria produce and release chemical signal molecules called autoinducers (AIs) that increase in concentration as a function of cell density. The most commonly studied AIs belong to one of the following three categories: acylated homoserine lactones, also referred to as AI-1, used by Gram-negative bacteria; peptide signals, used by Gram-positive bacteria; and AI-2, used by both Gram-negative and Gram-positive bacteria. QS can be divided into at least 4 steps: production of AIs by the bacterial cell; release of AIs, either actively or passively, into the surrounding environment; recognition of AIs by specific receptors; and leading to changes in gene regulation once they exceed a threshold concentration. The processes controlled by QS include virulence, competence, conjugation, antibiotic production, motility, sporulation, and biofilm formation.

## Genes
hfq (QU667_07820): RNA chaperone Hfq [K03666]
QU667_07055: chorismate-binding protein [K01657; EC 4.1.3.27]
QU667_07060: aminodeoxychorismate/anthranilate synthase component II [K01658; EC 4.1.3.27]
trbB (QU667_11040): P-type conjugative transfer ATPase TrbB [K20527; EC 7.4.2.8]
QU667_11030: VirB3 family type IV secretion system protein [K20529]
QU667_11020: ATP-binding protein [K20530; EC 7.4.2.8]
QU667_11060: VirB8/TrbF family protein [K20531]
QU667_11055: TrbG/VirB9 family P-type conjugative transfer protein [K20532]
ribD (QU667_08890): bifunctional diaminohydroxyphosphoribosylaminopyrimidine deaminase/5-amino-6-(5-phosphoribosylamino)uracil reductase RibD [K11752; EC 3.5.4.26, 1.1.1.193]
QU667_00185: ABC transporter substrate-binding protein [K02035]
QU667_00390: ABC transporter substrate-binding protein [K02035]
QU667_01225: ABC transporter substrate-binding protein [K02035]
QU667_02980: ABC transporter substrate-binding protein [K02035]
QU667_05785: ABC transporter substrate-binding protein [K02035]
QU667_08290: ABC transporter substrate-binding protein [K02035]
QU667_02970: ABC transporter permease [K02033]
QU667_05795: ABC transporter permease [K02033]
QU667_08275: ABC transporter permease [K02033]
QU667_00400: ABC transporter permease [K02034]
QU667_05790: ABC transporter permease [K02034]
QU667_08280: ABC transporter permease [K02034]
QU667_02985: ABC transporter ATP-binding protein [K02031]
QU667_05780: ABC transporter ATP-binding protein [K02031]
QU667_08295: ABC transporter ATP-binding protein [K02031]
QU667_02990: dipeptide/oligopeptide/nickel ABC transporter ATP-binding protein [K02032]
QU667_05775: dipeptide/oligopeptide/nickel ABC transporter ATP-binding protein [K02032]
QU667_00040: YidC/Oxa1 family membrane protein insertase [K03217]
secE (QU667_03055): preprotein translocase subunit SecE [K03073]
secG (QU667_02570): preprotein translocase subunit SecG [K03075]
secY (QU667_09025): preprotein translocase subunit SecY [K03076]
yajC (QU667_06735): preprotein translocase subunit YajC [K03210]
secA (QU667_11350): preprotein translocase subunit SecA [K03070; EC 7.4.2.8]
ftsY (QU667_05420): signal recognition particle-docking protein FtsY [K03110]
ffh (QU667_07205): signal recognition particle protein [K03106; EC 3.6.5.4]
QU667_02650: response regulator transcription factor [K07692]
